Basal cell carcinoma - Cervus canadensis (wapiti)
KEGG pathway ccad05217
Organism: Cervus canadensis (wapiti) (Eukaryotes > Animals > Mammals > Artiodactyla)
Projected from a reference pathway through KEGG orthologs, so not all of it need apply to this organism.
Class: Human Diseases > Cancer: specific types

Interactions and regulation (reference wiring, genes placed by orthology)
  SHH inhibits PTCH1.
  TP53 has lost its interaction with CDKN1A, GADD45G/GADD45A/GADD45B, BAX, BAK1, DDB2 and POLK.
  SMO activates SUFU.
  SUFU has lost its interaction with GLI1/GLI2/GLI3.
  GLI1/GLI2/GLI3 induces expression of BMP2/BMP4, HHIP, GLI1, PTCH1/PTCH2 and WNT2B group (WNT2B, WNT2, WNT3A, WNT3, WNT4, WNT5B, WNT5A, WNT6, WNT7B, WNT7A, WNT8A, WNT8B, WNT9B, WNT9A, WNT10A, WNT10B, WNT11, WNT16, WNT1).
  WNT2B group activates FZD2 group (FZD2, FZD3, FZD4, FZD5, FZD8, FZD6, FZD7, FZD1, FZD9, FZD10).
  FZD2 group activates DVL3/DVL2/DVL1.
  DVL3/DVL2/DVL1 inhibits GSK3B.
  GSK3B inhibits CTNNB1.
  CTNNB1 activates TCF7 group (TCF7, TCF7L1, TCF7L2, LEF1).
  KIF7 binds SUFU.

Genes
  WNT2B (122436531): protein Wnt-2b [K00182]
  WNT2 (122438339): protein Wnt-2 [K00182]
  WNT3A (122439332): protein Wnt-3a [K00312]
  WNT3 (122440141): proto-oncogene Wnt-3 [K00312]
  WNT4 (122426808): protein Wnt-4 isoform X1 [K00408]
  WNT5B (122423100): protein Wnt-5b [K00444]
  WNT5A (122424423): protein Wnt-5a [K00444]
  WNT6 (122426705): protein Wnt-6 [K00445]
  WNT7B (122423904): protein Wnt-7b isoform X1 [K00572]
  WNT7A (122425114): protein Wnt-7a [K00572]
  WNT8A (122439209): protein Wnt-8a isoform X1 [K00714]
  WNT8B (122446043): protein Wnt-8b [K00714]
  WNT9B (122440147): protein Wnt-9b [K01064]
  WNT9A (122440612): protein Wnt-9a [K01064]
  WNT10A (122426703): protein Wnt-10a [K01357]
  WNT10B (122427584): protein Wnt-10b [K01357]
  WNT11 (122449784): protein Wnt-11 [K01384]
  WNT16 (122438578): protein Wnt-16 [K01558]
  APC2 (122439955): adenomatous polyposis coli protein 2 isoform X1 [K02085]
  APC (122442941): adenomatous polyposis coli protein isoform X1 [K02085]
  CTNNB1 (122425067): catenin beta-1 [K02105]
  AXIN1 (122433487): axin-1 isoform X1 [K02157]
  BAX (122421035): apoptosis regulator BAX isoform X1 [K02159]
  FZD2 (122440461): frizzled-2 [K02235]
  FZD3 (122453133): frizzled-3 isoform X1 [K02329]
  DVL3 (122444865): segment polarity protein dishevelled homolog DVL-3 isoform X1 [K02353]
  DVL2 (122446196): segment polarity protein dishevelled homolog DVL-2 isoform X1 [K02353]
  DVL1 (122452413): segment polarity protein dishevelled homolog DVL-1 isoform X1 [K02353]
  FZD4 (122430895): frizzled-4 [K02354]
  FZD5 (122426066): frizzled-5 [K02375]
  FZD8 (122448204): frizzled-8 [K02375]
  FZD6 (122451193): frizzled-6 [K02376]
  FZD7 (122426021): frizzled-7 [K02432]
  FZD1 (122438068): frizzled-1 [K02432]
  TCF7 (122439921): transcription factor 7 isoform X1 [K02620]
  FZD9 (122432799): frizzled-9 [K02842]
  FZD10 (122454464): frizzled-10 [K02842]
  GSK3B (122445589): glycogen synthase kinase-3 beta isoform X1 [K03083; EC 2.7.11.26]
  WNT1 (122427439): proto-oncogene Wnt-1 [K03209]
  POLK (122442982): DNA polymerase kappa [K03511; EC 2.7.7.7]
  AXIN2 (122425340): axin-2 isoform X1 [K04385]
  GADD45G (122432031): growth arrest and DNA damage-inducible protein GADD45 gamma [K04402]
  GADD45A (122436847): growth arrest and DNA damage-inducible protein GADD45 alpha [K04402]
  GADD45B (122440181): growth arrest and DNA damage-inducible protein GADD45 beta [K04402]
  TP53 (122445826): cellular tumor antigen P53 [K04451]
  TCF7L1 (122441729): transcription factor 7-like 1 isoform X1 [K04490]
  TCF7L2 (122445909): transcription factor 7-like 2 isoform X1 [K04491]
  LEF1 (122422034): lymphoid enhancer-binding factor 1 isoform X1 [K04492]
  BMP4 (122443659): bone morphogenetic protein 4 isoform X1 [K04662]
  PTCH1 (122432119): protein patched homolog 1 isoform X1 [K06225]
  SMO (122438628): smoothened homolog [K06226]
  SUFU (122445970): suppressor of fused homolog isoform X1 [K06229]
  GLI3 (122438546): transcriptional activator GLI3 isoform X1 [K06230]
  HHIP (122452056): hedgehog-interacting protein [K06231]
  CDKN1A (122429747): cyclin-dependent kinase inhibitor 1 [K06625]
  DDB2 (122450465): DNA damage-binding protein 2 isoform X1 [K10140]
  PTCH2 (122437063): protein patched homolog 2 isoform X1 [K11101]
  SHH (122438805): sonic hedgehog protein isoform X1 [K11988]
  BAK1 (122430151): bcl-2 homologous antagonist/killer [K14021]
  GLI1 (122427408): zinc finger protein GLI1 isoform X1 [K16797]
  GLI2 (122453941): zinc finger protein GLI2 isoform X1 [K16798]
  KIF7 (122455235): kinesin-like protein KIF7 isoform X1 [K18806]
  BMP2 (122448237): bone morphogenetic protein 2 [K21283]
